Nucleotide Salvage Pathway in Sphingopyxis witflariensis DSM 14551
Subsystem of EMBL GEMs Sphingopyxis witflariensis DSM 14551, a genome-scale metabolic model of Sphingopyxis witflariensis DSM 14551. It holds 65 reactions and 39 genes.
The model file names no subsystems; reactions are grouped by the subsystem or pathway that their identifiers have in BiGG, VMH, KEGG or MetaCyc, so a group may be only a fragment of its pathway.

reaction | equation | compartment | EC | gene rule | PMID
Adenosine deaminase | Adenosine + H+ + H2O -> Inosine + Ammonium | cytosol | 3.5.4.4 | WP_088472566.1 | -
Insosine kinase | ATP + Inosine -> ADP + H+ + IMP | cytosol | 2.7.1.73 | - | -
Adenylate kinase | AMP + ATP <-> 2 ADP | cytosol | 2.7.4.3 | WP_088473727.1 | -
Adentylate kinase (GTP) | AMP + GTP <-> ADP + GDP | cytosol | 2.7.4.4 | WP_088473727.1 | -
Adenylate cyclase | ATP -> CAMP + Diphosphate | cytosol | 4.6.1.1 | WP_088474137.1 | -
3',5'-cyclic-nucleotide phosphodiesterase | CAMP + H2O -> AMP + H+ | cytosol | 3.1.4.53 | WP_088471912.1 or WP_088473389.1 or WP_088474130.1 | -
Adenosine kinase | Adenosine + ATP -> ADP + AMP + H+ | cytosol | 2.7.1.74 | WP_088473597.1 or WP_088473727.1 | -
AMP nucleosidase | AMP + H2O -> Adenine + Alpha-D-Ribose 5-phosphate | cytosol | 3.2.2.4 | WP_088472929.1 | -
Adenine deaminase | Adenine + H+ + H2O -> Hypoxanthine + Ammonium | cytosol | 3.5.4.2 | WP_088471084.1 | -
Hypoxanthine dehydrogenase | H2O + Hypoxanthine + Nicotinamide adenine dinucleotide -> H+ + Nicotinamide adenine dinucleotide - reduced + Xanthine | cytosol | 1.17.1.4 | WP_088471524.1 | -
Purine-nucleoside phosphorylase (Deoxyinosine) | Deoxyinosine + Phosphate <-> 2-Deoxy-D-ribose 1-phosphate + Hypoxanthine | cytosol | 2.4.2.4 | - | -
Deoxyuridine phosphorylase | Deoxyuridine + Phosphate <-> 2-Deoxy-D-ribose 1-phosphate + Uracil | cytosol | 2.4.2.4 | - | -
Adenine phosphoribosyltransferase | Adenine + 5-Phospho-alpha-D-ribose 1-diphosphate -> AMP + Diphosphate | cytosol | 2.4.2.8 | WP_088470772.1 | -
ATP amine hydrolysis (spontaneous) | ATP + H+ + H2O -> ITP + Ammonium | cytosol | 3.5.4.18 | none (spontaneous) | -
Adentylate kinase (ITP) | AMP + ITP <-> ADP + IDP | cytosol | - | WP_088473727.1 | -
Nucleoside-triphosphatase (ITP) | H2O + ITP -> H+ + IDP + Phosphate | cytosol | 3.6.1.5 | WP_088471960.1 | -
Nucleoside triphosphate pyrophosphorylase (itp) | H2O + ITP -> H+ + IMP + Diphosphate | cytosol | 3.6.1.8 | WP_088473068.1 | -
Cytosine deaminase | Cytosine + H+ + H2O -> Ammonium + Uracil | cytosol | 3.5.4.1 | WP_088472081.1 | -
Cytidylate kinase (CMP) | ATP + CMP <-> ADP + CDP | cytosol | 2.7.4.25 | WP_088470957.1 or WP_088473258.1 | -
Nucleoside-diphosphate kinase (ATP:CDP) | ATP + CDP <-> ADP + CTP | cytosol | 2.7.4.6 | WP_088473235.1 | -
Nucleoside-triphosphatase (CTP) | CTP + H2O -> CDP + H+ + Phosphate | cytosol | 3.6.1.5 | WP_088471960.1 | -
Ribonucleoside-diphosphate reductase (CDP) | CDP + Reduced thioredoxin -> DCDP + H2O + Oxidized thioredoxin | cytosol | 1.17.4.1 | WP_088472922.1 | -
Cytidylate kinase (dCMP) | ATP + DCMP <-> ADP + DCDP | cytosol | 2.7.4.25 | WP_088470957.1 or WP_088473258.1 | -
Nucleoside-diphosphate kinase (ATP:dCDP) | ATP + DCDP <-> ADP + DCTP | cytosol | 2.7.4.6 | WP_088473235.1 | -
DCTP deaminase | DCTP + H+ + H2O -> DUTP + Ammonium | cytosol | 3.5.4.13 | WP_088473882.1 | -
DUTP diphosphatase | DUTP + H2O -> DUMP + H+ + Diphosphate | cytosol | 3.6.1.23 | WP_088472296.1 | -
Thymidylate synthase | DUMP + 5,10-Methylenetetrahydrofolate -> 7,8-Dihydrofolate + DTMP | cytosol | 2.1.1.45 | WP_088471372.1 | -
DTMP kinase | ATP + DTMP <-> ADP + DTDP | cytosol | 2.7.4.9 | WP_088470686.1 | -
Nucleoside-diphosphate kinase (ATP:dTDP) | ATP + DTDP <-> ADP + DTTP | cytosol | 2.7.4.6 | WP_088473235.1 | -
Nucleoside triphosphate pyrophosphorylase (dttp) | DTTP + H2O -> DTMP + H+ + Diphosphate | cytosol | 3.6.1.19 | WP_088470691.1 | -
Uridylate kinase (dUMP) | ATP + DUMP <-> ADP + DUDP | cytosol | 2.7.4.9 | WP_088470686.1 or WP_088470957.1 or WP_088473258.1 | -
Nucleoside-diphosphate kinase (ATP:dUDP) | ATP + DUDP <-> ADP + DUTP | cytosol | 2.7.4.6 | WP_088473235.1 | -
Nucleoside triphosphate pyrophosphorylase (dctp) | DCTP + H2O -> DCMP + H+ + Diphosphate | cytosol | 3.6.1.65 | WP_088470691.1 or WP_088473458.1 | -
Nucleoside triphosphate pyrophosphorylase (ctp) | CTP + H2O -> CMP + H+ + Diphosphate | cytosol | 3.6.1.8 | WP_088470691.1 or WP_088473458.1 | -
Deoxyadenosine deaminase | Deoxyadenosine + H+ + H2O -> Deoxyinosine + Ammonium | cytosol | 3.5.4.4 | WP_088472566.1 | -
Deoxycytidine deaminase | Deoxycytidine + H+ + H2O -> Deoxyuridine + Ammonium | cytosol | 3.5.4.5 | WP_088473881.1 | -
Deoxyuridine kinase (ATP:Deoxyuridine) | ATP + Deoxyuridine -> ADP + DUMP + H+ | cytosol | 2.7.1.21 | WP_088472398.1 or WP_088472861.1 | -
Diguanylate cyclase | 2 GTP -> 2 Diphosphate + Cyclic diguanosine monophosphate | cytosol | - | WP_088470694.1 or WP_088471508.1 or WP_088471568.1 or WP_088471966.1 or WP_088472432.1 or WP_088472580.1 or WP_088474000.1 | -
GTP amine hydrolysis (spontaneous) | GTP + H+ + H2O -> Ammonium + XTP | cytosol | - | none (spontaneous) | -
Nucleoside triphosphate pyrophosphorylase (xtp) | H2O + XTP -> H+ + Diphosphate + Xanthosine 5'-phosphate | cytosol | 3.6.1.66 | WP_088473068.1 | -
Linear diguanylate phosphodiesterase | H2O + 5-Phosphoguanylyl(3->5)guanosine -> 2 GMP + H+ | cytosol | - | - | -
Guanylate kinase (GMP:ATP) | ATP + GMP <-> ADP + GDP | cytosol | 2.7.4.8 | WP_088473801.1 | -
Nucleoside-diphosphate kinase (ATP:GDP) | ATP + GDP <-> ADP + GTP | cytosol | 2.7.4.6 | WP_088473235.1 | -
Nucleoside-diphosphate kinase (ATP:UDP) | ATP + UDP <-> ADP + UTP | cytosol | 2.7.4.6 | WP_088473235.1 | -
Nucleoside triphosphate pyrophosphorylase (utp) | H2O + UTP -> H+ + Diphosphate + UMP | cytosol | 3.6.1.8 | WP_088470691.1 | -
5'-nucleotidase (UMP) | H2O + UMP -> Phosphate + Uridine | cytosol | 3.1.3.5 | WP_088473726.1 | -
Uridine kinase (GTP:Uridine) | GTP + Uridine -> GDP + H+ + UMP | cytosol | 2.7.1.48 | - | -
UMP kinase | ATP + UMP <-> ADP + UDP | cytosol | 2.7.4.4 | WP_088470957.1 or WP_088473258.1 | -
Nicotinate-nucleotide adenylyltransferase | ATP + H+ + Nicotinate D-ribonucleotide <-> Deamino-NAD+ + Diphosphate | cytosol | 2.7.7.18 | WP_088472767.1 | -
5'-nucleotidase (CMP) | CMP + H2O -> Cytidine + Phosphate | cytosol | 3.1.3.91 | WP_088473726.1 | -
Cytidine deaminase | Cytidine + H+ + H2O -> Ammonium + Uridine | cytosol | 3.5.4.5 | WP_088473881.1 | -
Nucleoside-triphosphatase (GTP) | GTP + H2O -> GDP + H+ + Phosphate | cytosol | 3.6.5.6 | WP_088471960.1 | -
Nucleoside triphosphate pyrophosphorylase (gtp) | GTP + H2O -> GMP + H+ + Diphosphate | cytosol | 3.6.1.8 | WP_088470691.1 | -
Nucleoside triphosphate pyrophosphorylase (atp) | ATP + H2O -> AMP + H+ + Diphosphate | cytosol | 3.6.1.8 | WP_088470691.1 | -
Ribonucleoside-diphosphate reductase (ADP) | ADP + Reduced thioredoxin -> DADP + H2O + Oxidized thioredoxin | cytosol | 1.17.4.1 | WP_088472922.1 | -
Deoxyadenylate kinase | ATP + DAMP <-> ADP + DADP | cytosol | 2.7.4.3 | WP_088472808.1 or WP_088473727.1 | -
Nucleoside-diphosphate kinase (ATP:dADP) | ATP + DADP <-> ADP + DATP | cytosol | 2.7.4.6 | WP_088473235.1 | -
Nucleoside triphosphate pyrophosphorylase (datp) | DATP + H2O -> DAMP + H+ + Diphosphate | cytosol | 3.6.1.19 | WP_088470691.1 | -
Ribonucleoside-diphosphate reductase (GDP) | GDP + Reduced thioredoxin -> DGDP + H2O + Oxidized thioredoxin | cytosol | 1.17.4.1 | WP_088472922.1 | -
Deoxyguanylate kinase (dGMP:ATP) | ATP + DGMP <-> ADP + DGDP | cytosol | 2.7.4.8 | WP_088473801.1 | -
Nucleoside-diphosphate kinase (ATP:dGDP) | ATP + DGDP <-> ADP + DGTP | cytosol | 2.7.4.6 | WP_088473235.1 | -
Nucleoside triphosphate pyrophosphorylase (dgtp) | DGTP + H2O -> DGMP + H+ + Diphosphate | cytosol | 3.6.1.19 | WP_088470691.1 | -
Nucleoside triphosphate tripolyhydrolase | DGTP + H2O -> Deoxyguanosine + Inorganic triphosphate | cytosol | 3.1.5.1 | WP_088471602.1 | -
Ribonucleoside-diphosphate reductase (UDP) | Reduced thioredoxin + UDP -> DUDP + H2O + Oxidized thioredoxin | cytosol | 1.17.4.1 | WP_088472922.1 | -
Thymidine kinase (ATP:thymidine) | ATP + Thymidine -> ADP + DTMP + H+ | cytosol | 2.7.1.21 | WP_088472398.1 or WP_088472861.1 | -